Fatty acid beta-oxidation in Deefgea piscis

Class: Lipid metabolism. Proteins placed by automatic annotation (unreviewed entries).

Member: long-chain-acyl-CoA dehydrogenase (EC 1.3.8.8); medium-chain acyl-CoA dehydrogenase (EC 1.3.8.7). Genes: HQN60_14145 (A0A6M8SUL3)
  a long-chain 2,3-saturated fatty acyl-CoA + oxidized [electron-transfer flavoprotein] + H(+) = a long-chain (2E)-enoyl-CoA + reduced [electron-transfer flavoprotein] [RHEA:17721]
  a medium-chain 2,3-saturated fatty acyl-CoA + oxidized [electron-transfer flavoprotein] + H(+) = a medium-chain (2E)-enoyl-CoA + reduced [electron-transfer flavoprotein] [RHEA:14477]
Member: 3-hydroxyacyl-CoA dehydrogenase (EC 1.1.1.35). Genes: HQN60_14135 (A0A6M8SW05)
  a (3S)-3-hydroxyacyl-CoA + NAD(+) = a 3-oxoacyl-CoA + NADH + H(+) [RHEA:22432]
